# Chorismate Biosynthesis (PW410351)

Organism: Citrobacter freundii UCI 31
Category: Metabolic
Propagated by homology from PW000816

## Description
Chorismate is an intermediate in tyrosine, phenylalanine and tryptophan synthesis and a precursor for folic acid, ubiquinone, enterochelin and menaquinone. Three enzymes catalyze the first step in chorismate biosynthesis. Synthesis may be reduced by feedback inhibition of tyrosine, phenylalanine and tryptophan to the enzymes. The biosynthesis of chorismate starts with D-Erythrose-4-phosphate getting transformed into 3-deoxy-D-arabino-heptulosonate-7-phosphate through a phospho-2-dehydro-3-deoxyheptonate aldolase. This is followed by a 3-dehydroquinate synthase converting the 3-deoxy-D-arabino-heptulosonate-7-phosphate into a 3-dehydroquinate which in turn is conveted to 3-dehydroshikimate through a 3-dehydroquinate dehydratase. At this point 3-dehydroshikimate can be turned into Shikimic acid through 2 different reactions involving Quinate/shikimate dehydrogenase and shikimate dehydrogenase 2. Shikimic acid is phosphorylated by Shikimate kinase 2 into shikimate 3-phosphate. Shikimate 3- phophate and a phosphoenolpyruvic acid are then joined through a 3-phosphoshikimate 1-carboxyvinyltransferase to produce a 5-enoylpyruvyl-shikimate 3-phosphate while releasing a phosphate. This in turn produces our final product Chorismate through a chorismate synthase.

## Compounds and other labels in the diagram
3-Dehydroquinate; 3-dehydroshikimate; 3-deoxy-D-arabino-heptulosonate-7-phosphate; 5-enolpyruvyl-shikimate 3-phosphate; Chorismate; D-Erythrose 4-phosphate; NADP; NADPH; Phosphate; Phosphoenolpyruvic acid; Quinate; shikimate 3-phosphate; Shikimic acid